L-methionine biosynthesis via de novo pathway in Leptospirillum ferrooxidans C2-3

Class: Amino-acid biosynthesis. Proteins placed by automatic annotation (unreviewed entries).

Sub-pathway: L-homoserine from L-aspartate
Step 1 of 3: aspartate kinase (EC 2.7.2.4). Genes: LFE_1125 (I0ING8)
  L-aspartate + ATP = 4-phospho-L-aspartate + ADP [RHEA:23776]
Step 2 of 3: aspartate-semialdehyde dehydrogenase (EC 1.2.1.11). Genes: asd (LFE_2474, I0IS96)
  L-aspartate 4-semialdehyde + phosphate + NADP(+) = 4-phospho-L-aspartate + NADPH + H(+) [RHEA:24284]
Step 3 of 3: homoserine dehydrogenase (EC 1.1.1.3). Genes: LFE_1122 (I0ING5)
  L-homoserine + NADP(+) = L-aspartate 4-semialdehyde + NADPH + H(+) [RHEA:15761]

Sub-pathway: L-methionine from L-homocysteine (MetH route)
Step 1 of 1: methionine synthase (EC 2.1.1.13). Genes: LFE_1639 (I0IPX1)
  (6S)-5-methyl-5,6,7,8-tetrahydrofolate + L-homocysteine = (6S)-5,6,7,8-tetrahydrofolate + L-methionine [RHEA:11172]
